INSL5
Organism: Ovis aries

Receptors in cell-cell communication lists:
- GPR142: listed by ConnectomeDB2025; inferred from the human pair; PMID 15525639
- RXFP4: listed by ConnectomeDB2025; inferred from the human pair; PMID 15525639